Organism: Dactylellina haptotyla CBS 200.50. Proteins placed by automatic annotation (unreviewed entries).

Sub-pathway: protein N(6)-(lipoyl)lysine from octanoyl-[acyl-carrier-protein]
Step 2 of 2: lipoyl synthase (EC 2.8.1.8). Genes: H072_9607 (S8BNG5)
  [[Fe-S] cluster scaffold protein carrying a second [4Fe-4S](2+) cluster] + N(6)-octanoyl-L-lysyl-[protein] + 2 oxidized [2Fe-2S]-[ferredoxin] + 2 S-adenosyl-L-methionine + 4 H(+) = [[Fe-S] cluster scaffold protein] + N(6)-[(R)-dihydrolipoyl]-L-lysyl-[protein] + 4 Fe(3+) + 2 hydrogen sulfide + 2 5'-deoxyadenosine + 2 L-methionine + 2 reduced [2Fe-2S]-[ferredoxin] [RHEA:16585]

Not placed at a step:
Other members. Genes: H072_9688 (S8A6X1)

Pathway: protein lipoylation via endogenous pathway (protein modification) in Dactylellina haptotyla CBS 200.50.
